Citrate cycle (TCA cycle) - Herbaspirillum rubrisubalbicans
KEGG pathway hrb00020
Organism: Herbaspirillum rubrisubalbicans (Prokaryotes > Bacteria > Betaproteobacteria > Herbaspirillum)
Genes are placed on KEGG's reference pathway by orthology. The organism may not use every step.
Class: Metabolism > Carbohydrate metabolism

## Citrate cycle (TCA cycle, Krebs cycle) (module M00009, complete in this genome)
(1) Acetyl-CoA + Oxaloacetate <=> Citrate. Citrate + CoA <=> Acetyl-CoA + H2O + Oxaloacetate (R00351, EC 2.3.3.1, 2.3.3.5). Catalysed by citrate synthase: gltA (Hrubri_2994); 2-methylcitrate synthase: prpC (Hrubri_3137).
(2) Citrate <=> Isocitrate. Citrate <=> cis-Aconitate + H2O (R01325, EC 4.2.1.3). Catalysed by aconitate hydratase A / 2-methylisocitrate dehydratase: acnA (Hrubri_3004). Then: Isocitrate <=> cis-Aconitate + H2O (R01900, EC 4.2.1.3). Catalysed by aconitate hydratase A / 2-methylisocitrate dehydratase: acnA. Alternatively: Citrate <=> Isocitrate (R01324, EC 4.2.1.3). Catalysed by aconitate hydratase A / 2-methylisocitrate dehydratase: acnA.
(3) Isocitrate => 2-Oxoglutarate. Isocitrate + NADP+ <=> Oxalosuccinate + NADPH + H+ (R01899, EC 1.1.1.42). Catalysed by isocitrate dehydrogenase: icd (Hrubri_1216), icd (Hrubri_2586). Then: Oxalosuccinate <=> 2-Oxoglutarate + CO2 (R00268, EC 1.1.1.42). Catalysed by isocitrate dehydrogenase: icd. Alternatively: Isocitrate + NADP+ <=> 2-Oxoglutarate + CO2 + NADPH + H+ (R00267, EC 1.1.1.42). Catalysed by isocitrate dehydrogenase: icd.
(4) 2-Oxoglutarate + Enzyme N6-(lipoyl)lysine => [Dihydrolipoyllysine-residue succinyltransferase] S-succinyldihydrolipoyllysine. 2-Oxoglutarate + Thiamin diphosphate <=> 3-Carboxy-1-hydroxypropyl-ThPP + CO2 (R00621, EC 1.2.4.2). Catalysed by 2-oxoglutarate dehydrogenase E1 component: sucA (Hrubri_2648), sucA (Hrubri_2993). Then: 3-Carboxy-1-hydroxypropyl-ThPP + Enzyme N6-(lipoyl)lysine <=> [Dihydrolipoyllysine-residue succinyltransferase] S-succinyldihydrolipoyllysine + Thiamin diphosphate (R03316, EC 1.2.4.2). Catalysed by 2-oxoglutarate dehydrogenase E1 component: sucA. Alternatively: 2-Oxoglutarate + Enzyme N6-(lipoyl)lysine <=> [Dihydrolipoyllysine-residue succinyltransferase] S-succinyldihydrolipoyllysine + CO2 (R01700, EC 1.2.4.2). Catalysed by 2-oxoglutarate dehydrogenase E1 component: sucA.
(5) [Dihydrolipoyllysine-residue succinyltransferase] S-succinyldihydrolipoyllysine <=> Succinyl-CoA + Enzyme N6-(dihydrolipoyl)lysine. Succinyl-CoA + Enzyme N6-(dihydrolipoyl)lysine <=> CoA + [Dihydrolipoyllysine-residue succinyltransferase] S-succinyldihydrolipoyllysine (R02570, EC 2.3.1.61). Catalysed by 2-oxoglutarate dehydrogenase E2 component (dihydrolipoamide succinyltransferase): sucB (Hrubri_2992).
(6) Enzyme N6-(dihydrolipoyl)lysine <=> Enzyme N6-(lipoyl)lysine. Enzyme N6-(dihydrolipoyl)lysine + NAD+ <=> Enzyme N6-(lipoyl)lysine + NADH + H+ (R07618, EC 1.8.1.4). Catalysed by dihydrolipoyl dehydrogenase: lpdA (Hrubri_1280), lpdA (Hrubri_2991).
(7) Succinyl-CoA <=> Succinate. ATP + Succinate + CoA <=> ADP + Orthophosphate + Succinyl-CoA (R00405, EC 6.2.1.5). Catalysed by succinyl-CoA synthetase alpha subunit: sucD (Hrubri_0626); succinyl-CoA synthetase beta subunit: sucC (Hrubri_0625). Alternatively: Succinyl-CoA + Acetate <=> Acetyl-CoA + Succinate (R10343, EC 2.8.3.18). Catalysed by succinyl-CoA:acetate CoA-transferase: Hrubri_0052.
(8) Succinate <=> Fumarate. Quinone + Succinate <=> Hydroquinone + Fumarate (R02164, EC 1.3.5.1). Catalysed by succinate dehydrogenase flavoprotein subunit: sdhA (Hrubri_2997); succinate dehydrogenase iron-sulfur subunit: sdhB (Hrubri_2996); succinate dehydrogenase cytochrome b subunit: sdhC (Hrubri_2999); succinate dehydrogenase membrane anchor subunit: Hrubri_2998.
(9) Fumarate <=> (S)-Malate. (S)-Malate <=> Fumarate + H2O (R01082, EC 4.2.1.2). Catalysed by fumarate hydratase, class I: fumA (Hrubri_1389); fumarate hydratase, class II: fumC (Hrubri_1361).
(10) (S)-Malate => Oxaloacetate. (S)-Malate + NAD+ <=> Oxaloacetate + NADH + H+ (R00342, EC 1.1.1.37). Catalysed by malate dehydrogenase: mdh (Hrubri_3001). Alternatively: (S)-Malate + Quinone <=> Oxaloacetate + Hydroquinone (R00361, EC 1.1.5.4). Catalysed by malate dehydrogenase (quinone): mqo (Hrubri_4157).

## Pyruvate oxidation, pyruvate => acetyl-CoA (module M00307, complete in this genome)
(1) Pyruvate + Thiamin diphosphate => 2-(alpha-Hydroxyethyl)thiamine diphosphate. Pyruvate + Thiamin diphosphate <=> 2-(alpha-Hydroxyethyl)thiamine diphosphate + CO2 (R00014, EC 1.2.4.1). Catalysed by pyruvate dehydrogenase E1 component: aceE (Hrubri_1278), aceE1 (Hrubri_3925).
(2) 2-(alpha-Hydroxyethyl)thiamine diphosphate + Enzyme N6-(lipoyl)lysine <=> [Dihydrolipoyllysine-residue acetyltransferase] S-acetyldihydrolipoyllysine + Thiamin diphosphate (R03270, EC 1.2.4.1). Catalysed by pyruvate dehydrogenase E1 component: aceE, aceE1.
(3) [Dihydrolipoyllysine-residue acetyltransferase] S-acetyldihydrolipoyllysine <=> Acetyl-CoA + Enzyme N6-(dihydrolipoyl)lysine. Acetyl-CoA + Enzyme N6-(dihydrolipoyl)lysine <=> CoA + [Dihydrolipoyllysine-residue acetyltransferase] S-acetyldihydrolipoyllysine (R02569, EC 2.3.1.12). Catalysed by pyruvate dehydrogenase E2 component (dihydrolipoyllysine-residue acetyltransferase): Hrubri_1279.
Alternative to steps 1-3: Pyruvate => Acetyl-CoA. Pyruvate + CoA + NAD+ <=> Acetyl-CoA + CO2 + NADH + H+ (R00209, EC 1.2.1.104). Catalysed by pyruvate dehydrogenase E1 component: aceE, aceE1; dihydrolipoyl dehydrogenase: lpdA; pyruvate dehydrogenase E2 component (dihydrolipoyllysine-residue acetyltransferase): Hrubri_1279.
(4) Enzyme N6-(dihydrolipoyl)lysine <=> Enzyme N6-(lipoyl)lysine. Reaction R07618 (lpdA), as in step 6 of module M00009.

## Further reactions
Oxaloacetate => Phosphoenolpyruvate. GTP + Oxaloacetate <=> GDP + Phosphoenolpyruvate + CO2 (R00431, EC 4.1.1.32). Catalysed by phosphoenolpyruvate carboxykinase (GTP): pckA (Hrubri_4235).
Oxaloacetate => Phosphoenolpyruvate. ITP + Oxaloacetate <=> IDP + Phosphoenolpyruvate + CO2 (R00726, EC 4.1.1.32). Catalysed by phosphoenolpyruvate carboxykinase (GTP): pckA.

## Modules complete in this genome
Citrate cycle, first carbon oxidation, oxaloacetate => 2-oxoglutarate (M00010)
Citrate cycle, second carbon oxidation, 2-oxoglutarate => oxaloacetate (M00011)
Gluconeogenesis, oxaloacetate => fructose-6P (M00003)
Citrate cycle (TCA cycle, Krebs cycle) (M00009)
Pyruvate oxidation, pyruvate => acetyl-CoA (M00307)
Methylcitrate cycle (M00982)
